Methionine Metabolism in Meiothermus cerbereus DSM 11376
Subsystem of EMBL GEMs Meiothermus cerbereus DSM 11376, a genome-scale metabolic model of Meiothermus cerbereus DSM 11376. It holds 19 reactions and 11 genes.
The model file names no subsystems; reactions are grouped by the subsystem or pathway that their identifiers have in BiGG, VMH, KEGG or MetaCyc, so a group may be only a fragment of its pathway.

1. Homoserine O trans acetylase, EC 2.3.1.31
   Acetyl-CoA + L-Homoserine <-> Coenzyme A + O Acetyl L homoserine  (cytosol)
   Genes: WP_027876782.1 or WP_027877541.1

2. O acetylhomoserine  thiol  lyase, EC 2.5.1.49
   Hydrogen sulfide + O Acetyl L homoserine -> Acetate + H+ + L-Homocysteine  (cytosol)
   Genes: WP_027876782.1 or WP_027877542.1

3. Adenosylhomocysteinase, EC 3.3.1.1
   S-Adenosyl-L-homocysteine + H2O <-> Adenosine + L-Homocysteine  (cytosol)

4. Methionine synthase, EC 2.1.1.13
   5-Methyltetrahydrofolate + L-Homocysteine -> H+ + L-Methionine + 5,6,7,8-Tetrahydrofolate  (cytosol)
   Genes: WP_027876286.1 or WP_027877152.1

5. Methionine adenosyltransferase, EC 2.5.1.6
   ATP + H2O + L-Methionine -> S-Adenosyl-L-methionine + Phosphate + Diphosphate  (cytosol)
   Genes: WP_027877827.1

6. Cytosine 5 methyltransferase, EC 2.1.1.37
   S-Adenosyl-L-methionine + Cytosine <-> S-Adenosyl-L-homocysteine + H+ + 5-Methylcytosine  (cytosol)

7. S-adenosylhomocysteine nucleosidase, EC 3.2.2.9
   S-Adenosyl-L-homocysteine + H2O -> Adenine + S-Ribosyl-L-homocysteine  (cytosol)
   Genes: WP_084496010.1

8. S-ribosylhomocysteine cleavage enzyme, EC 4.4.1.21
   S-Ribosyl-L-homocysteine -> 4,5-dihydroxy-2,3-pentanedione + L-Homocysteine  (cytosol)
   Genes: WP_027878194.1

9. 4,5-dihydroxy-2,3-pentanedione cyclization (spontaneous)
   4,5-dihydroxy-2,3-pentanedione -> (2R,4S)-2-methyl-2,4-dihydroxydihydrofuran-3-one  (cytosol)
   Genes: none (spontaneous)

10. (2R,4S)-2-methyl-2,3,3,4-tetrahydroxytetrahydrofuran synthesis (spontaneous)
   H2O + (2R,4S)-2-methyl-2,4-dihydroxydihydrofuran-3-one -> (2R,4S)-2-methyl-2,3,3,4-tetrahydroxytetrahydrofuran  (cytosol)
   Genes: none (spontaneous)

11. Methionine g lyase, EC 4.4.1.11
   H2O + L-Methionine -> 2-Oxobutanoate + Ammonium + Methanethiol  (cytosol)
   Genes: WP_027876856.1

12. Methionine oxidation (spontaneous)
   Hydrogen peroxide + L-Methionine -> H2O + L-Methionine Sulfoxide  (cytosol)
   Genes: none (spontaneous)

13. L-methionine-S-oxide reductase, EC 1.8.4.14
   L-Methionine Sulfoxide + Reduced thioredoxin -> H2O + L-Methionine + Oxidized thioredoxin  (cytosol)
   Genes: WP_027877854.1

14. Methionine oxidation 2 (spontaneous)
   Hydrogen peroxide + L-Methionine -> H2O + L-methionine-R-sulfoxide  (cytosol)
   Genes: none (spontaneous)

15. L-methionine-R-sulfoxide reductase, EC 1.8.4.14
   L-methionine-R-sulfoxide + Reduced thioredoxin -> H2O + L-Methionine + Oxidized thioredoxin  (cytosol)
   Genes: WP_027877854.1

16. Homoserine O-succinyltransferase, EC 2.3.1.46
   L-Homoserine + Succinyl-CoA -> Coenzyme A + O-Succinyl-L-homoserine  (cytosol)

17. O-succinylhomoserine lyase (L-cysteine), EC 2.5.1.48
   L-Cysteine + O-Succinyl-L-homoserine -> L-Cystathionine + H+ + Succinate  (cytosol)
   Genes: WP_027877542.1

18. Cystathionine b-lyase, EC 4.4.1.8
   L-Cystathionine + H2O -> L-Homocysteine + Ammonium + Pyruvate  (cytosol)
   Genes: WP_027876816.1 or WP_027877542.1

19. O-succinylhomoserine lyase (H2S), EC 2.5.1.48
   Hydrogen sulfide + O-Succinyl-L-homoserine -> H+ + L-Homocysteine + Succinate  (cytosol)
   Genes: WP_027876782.1